MapMan bin: Cytoskeleton organisation > actin and tubulin folding > post-CCT Tubulin folding pathway > tubulin folding cofactor (ARL2)
Species: Aegilops tauschii
Database: MapMan bin assignment (PLAZA 5.0)
Identifier: 20.3.3.2
Parent bin: Cytoskeleton organisation > actin and tubulin folding > post-CCT Tubulin folding pathway

Genes assigned to this bin (2):
- AET1Gv20999700
- AET5Gv20040700
